# Degradation of flavonoids - Coprobacter fastidiosus
KEGG pathway cfas00946
Organism: Coprobacter fastidiosus (Prokaryotes > Bacteria > Bacteroidota > Coprobacter)
The steps and any description are KEGG's general ones. This genome's genes are matched to them by orthology.
Class: Metabolism > Biosynthesis of other secondary metabolites

## Reactions
- Daidzin => Daidzein. Daidzin + H2O <=> Daidzein + beta-D-Glucose (R13051, EC 3.2.1.21). Catalysed by beta-glucosidase: Cfast33896_24240, Cfast33896_01480, Cfast33896_06860, Cfast33896_11420, Cfast33896_13100, Cfast33896_13310, Cfast33896_13460, Cfast33896_17780, Cfast33896_22440.
- Genistin => Genistein. Genistin + H2O <=> Genistein + beta-D-Glucose (R13052, EC 3.2.1.21). Catalysed by beta-glucosidase: Cfast33896_24240, Cfast33896_01480, Cfast33896_06860, Cfast33896_11420, Cfast33896_13100, Cfast33896_13310, Cfast33896_13460, Cfast33896_17780, Cfast33896_22440.
- Isoquercitrin => Quercetin. Isoquercitrin + H2O <=> Quercetin + beta-D-Glucose (R13065, EC 3.2.1.21). Catalysed by beta-glucosidase: Cfast33896_24240, Cfast33896_01480, Cfast33896_06860, Cfast33896_11420, Cfast33896_13100, Cfast33896_13310, Cfast33896_13460, Cfast33896_17780, Cfast33896_22440.
- Naringenin 7-O-beta-D-glucoside => Naringenin. Naringenin 7-O-beta-D-glucoside + H2O <=> Naringenin + beta-D-Glucose (R13081, EC 3.2.1.21). Catalysed by beta-glucosidase: Cfast33896_24240, Cfast33896_01480, Cfast33896_06860, Cfast33896_11420, Cfast33896_13100, Cfast33896_13310, Cfast33896_13460, Cfast33896_17780, Cfast33896_22440.
